Vitamins and Cofactor Biosynthesis in Chthoniobacter flavus Ellin428
Subsystem of EMBL GEMs Chthoniobacter flavus Ellin428, a genome-scale metabolic model of Chthoniobacter flavus Ellin428. It holds 11 reactions and 9 genes.
The model file names no subsystems; reactions are grouped by the subsystem or pathway that their identifiers have in BiGG, VMH, KEGG or MetaCyc, so a group may be only a fragment of its pathway.

- 2 S-Adenosyl-L-methionine + Coproporphyrinogen III + 2 Nicotinamide adenine dinucleotide phosphate - reduced + 2 Ferredoxin (oxidized form 4:2) -> 2 CO2 + 2 5'-Deoxyadenosine + 2 H+ + 2 L-Methionine + 2 Nicotinamide adenine dinucleotide phosphate + Protoporphyrinogen IX + 2 Ferredoxin (reduced form 4:2) in the cytosol. Oxygen Independent coproporphyrinogen-III oxidase, encoded by WP_083804957.1.
- 3 Flavin adenine dinucleotide oxidized + Protoporphyrinogen IX -> 3 Flavin adenine dinucleotide reduced + Protoporphyrin in the cytosol. Protoporphyrinogen oxidase (anaerobic, FAD), encoded by WP_006981031.1.
- Chorismate + H+ + IMP + Phosphoenolpyruvate -> CO2 + 2 Phosphate + Pyruvate + Futalosine in the cytosol. Futalosine synthase, encoded by WP_083804986.1.
- H2O + Futalosine -> Hypoxanthine + De-hypoxanthine futalosine in the cytosol. Futalosine hydrolase (EC 3.2.2.26), no gene assigned.
- 2 S-Adenosyl-L-methionine + 2 Flavodoxin reduced + De-hypoxanthine futalosine -> 2 5'-Deoxyadenosine + 2 Flavodoxin semi oxidized + 2 L-Methionine + Cyclic de-hypoxanthine futalosine in the cytosol. Dehypoxanthinylfutalosine cyclase, encoded by WP_006978432.1 or WP_006982028.1.
- Cyclic de-hypoxanthine futalosine -> 1,4-Dihydroxy-2-naphthoate + D-Glyceraldehyde in the cytosol. 1,4-dihydroxy-6-naphthoate synthase, encoded by WP_006982994.1.
- 4-Amino-5-hydroxymethyl-2-methylpyrimidine + CTP -> 4-Amino-2-methyl-5-phosphomethylpyrimidine + CDP + H+ in the cytosol. Hydroxymethylpyrimidine kinase (CTP), encoded by WP_006979890.1.
- 4-Amino-5-hydroxymethyl-2-methylpyrimidine + UTP -> 4-Amino-2-methyl-5-phosphomethylpyrimidine + H+ + UDP in the cytosol. Hydroxymethylpyrimidine kinase (UTP), encoded by WP_006979890.1.
- 4-Amino-5-hydroxymethyl-2-methylpyrimidine + GTP -> 4-Amino-2-methyl-5-phosphomethylpyrimidine + GDP + H+ in the cytosol. Hydroxymethylpyrimidine kinase (GTP), encoded by WP_006979890.1.
- Flavin adenine dinucleotide reduced + H+ + 5,10-Methylenetetrahydrofolate -> 5-Methyltetrahydrofolate + Flavin adenine dinucleotide oxidized in the cytosol. 5,10-methylenetetrahydrofolate reductase (FADH2) (EC 1.7.99.5), encoded by WP_083805416.1.
- D-4'-Phosphopantothenate + CTP + L-Cysteine -> N-((R)-4-Phosphopantothenoyl)-L-cysteine + CDP + H+ + Phosphate in the cytosol. Phosphopantothenate-cysteine ligase (EC 6.3.2.5), encoded by WP_006981487.1.

Genes: WP_083804957.1, WP_006982994.1, WP_006978432.1, WP_006982028.1, WP_083804986.1, WP_006979890.1, WP_083805416.1, WP_006981487.1, WP_006981031.1